Organism: Fistulifera solaris. Proteins placed by automatic annotation (unreviewed entries).

Sub-pathway: protoheme from protoporphyrin-IX
Step 1 of 1: protoporphyrin ferrochelatase (EC 4.98.1.1). Genes: FisN_5Lh034 (A0A1Z5JJM3), FisN_5Hh034 (A0A1Z5JUG3)
  heme b + 2 H(+) = protoporphyrin IX + Fe(2+) [RHEA:22584]

Pathway: protoheme biosynthesis (porphyrin-containing compound metabolism) in Fistulifera solaris.
